Organism: Spirodela polyrhiza
Source: MapMan bin assignment (MapMan store resource 545)

Genes assigned to this bin (1):
- spipo21g0020500

MapMan bin: External stimuli response > light > UV-A/blue light > PLP-mediated photoperception > photoreceptor (PLP)
Identifier: 26.1.2.4.1
Parent bin: External stimuli response > light > UV-A/blue light > PLP-mediated photoperception
